A KEGG organism pathway
Organism: Metarhizium brunneum (Eukaryotes > Fungi > Ascomycetes > Sordariomycetes)
Projected from a reference pathway through KEGG orthologs, so not all of it need apply to this organism.

Reactions:
  GM2 => GM3. GM2 + H2O <=> GM3 + N-Acetyl-D-galactosamine (R06004, EC 3.2.1.52). Catalysed by hexosaminidase: HEXB (26243640), HEX1 (26245781).

Other genes on the map:
  G6M90_00g090350 (26245557): MFS transporter, PAT family, solute carrier family 33 (acetyl-CoA transportor), member 1 [K03372; EC 2.3.1.-]

Name of this pathway: Glycosphingolipid biosynthesis - ganglio series - Metarhizium brunneum
KEGG pathway mbrn00604
Class: Metabolism > Glycan biosynthesis and metabolism
